Organism: Physcomitrium patens
Source: MapMan bin assignment (PLAZA 5.0)

Genes assigned to this bin (2):
- LOC112288461 (DNA-binding protein S1FA-like)
- LOC112290987 (DNA-binding protein S1FA)

MapMan bin: RNA biosynthesis > transcriptional regulation > transcription factor (S1Fa)
Identifier: 15.5.31
Parent bin: RNA biosynthesis > transcriptional regulation
